EMBL GEMs Hymenobacter daecheongensis DSM 21074: Transport, Outer Membrane Porin
Organism: Hymenobacter daecheongensis DSM 21074
65 reactions and 4 genes.
The model file names no subsystems; reactions are grouped by the subsystem or pathway that their identifiers have in BiGG, VMH, KEGG or MetaCyc, so a group may be only a fragment of its pathway.

1. 4-hydroxy-benzyl alcohol transport via diffusion (extracellular to periplasm)
   4-Hydroxy-benzyl alcohol [extracellular space] <-> 4-Hydroxy-benzyl alcohol [periplasm]
   Genes: WP_073106707.1 or WP_073109646.1

2. Acetate transport via diffusion (extracellular to periplasm)
   Acetate [extracellular space] <-> Acetate [periplasm]
   Genes: WP_073106707.1 or WP_073109646.1

3. Alpha-ketoglutarate transport via diffusion (extracellular to periplasm)
   2-Oxoglutarate [extracellular space] <-> 2-Oxoglutarate [periplasm]

4. D-alanyl-D-alanine (DalaDala) transport via diffusion (extracellular to periplasm)
   D-Alanyl-D-alanine [extracellular space] <-> D-Alanyl-D-alanine [periplasm]

5. L-asparagine transport via diffusion (extracellular to periplasm)
   L-Asparagine [extracellular space] <-> L-Asparagine [periplasm]

6. Arsenite transport via diffusion (extracellular to periplasm)
   Arsenite [extracellular space] <-> Arsenite [periplasm]

7. Butyrate transport via diffusion (extracellular to periplasm)
   Butyrate (n-C4:0) [extracellular space] <-> Butyrate (n-C4:0) [periplasm]
   Genes: WP_073106707.1 or WP_073109646.1

8. Calcium (Ca+2) transport via diffusion (extracellular to periplasm), EC 3.6.3.8
   Calcium [extracellular space] <-> Calcium [periplasm]
   Genes: WP_073106707.1 or WP_073109646.1

9. Cadmium (Cd+2) transport via diffusion (extracellular to periplasm)
   Cadmium [extracellular space] <-> Cadmium [periplasm]
   Genes: WP_073106707.1 or WP_073109646.1

10. Cellobiose transport transport via diffusion extracellular to periplasm
   Cellobiose [extracellular space] <-> Cellobiose [periplasm]
   Genes: WP_073105446.1

11. Cellobiose transport via permease
   Cellobiose [periplasm] -> Cellobiose [cytosol]

12. Chloride (Cl-1) transport via diffusion (extracellular to periplasm)
   Chloride [extracellular space] <-> Chloride [periplasm]
   Genes: WP_073106707.1 or WP_073109646.1

13. CO2 transport via diffusion (extracellular to periplasm)
   CO2 [extracellular space] <-> CO2 [periplasm]
   Genes: WP_073106707.1 or WP_073109646.1

14. Cobalt (Co+2) transport via diffusion (extracellular to periplasm)
   Co2+ [extracellular space] <-> Co2+ [periplasm]
   Genes: WP_073106707.1 or WP_073109646.1

15. Copper (Cu+2) transport via diffusion (extracellular to periplasm)
   Cu2+ [extracellular space] <-> Cu2+ [periplasm]
   Genes: WP_073106707.1 or WP_073109646.1

16. D-Alanine transport via diffusion (extracellular to periplasm)
   D-Alanine [extracellular space] <-> D-Alanine [periplasm]

17. D-arabinose transport via diffusion (extracellular to periplasm)
   D Arabinose [extracellular space] <-> D Arabinose [periplasm]
   Genes: WP_073105446.1

18. Decanoate transport via diffusion (extracellular to periplasm)
   Decanoate (n-C10:0) [extracellular space] <-> Decanoate (n-C10:0) [periplasm]

19. Deoxyguanosine transport via diffusion (extracellular to periplasm)
   Deoxyguanosine [extracellular space] <-> Deoxyguanosine [periplasm]

20. Deoxyinosine transport via diffusion (extracellular to periplasm)
   Deoxyinosine [extracellular space] <-> Deoxyinosine [periplasm]

21. Ethanol transport via diffusion (extracellular to periplasm)
   Ethanol [extracellular space] <-> Ethanol [periplasm]
   Genes: WP_073106707.1 or WP_073109646.1

22. Iron (II) transport via diffusion (extracellular to periplasm)
   Fe2+ [extracellular space] <-> Fe2+ [periplasm]
   Genes: WP_073106707.1 or WP_073109646.1

23. Iron (III) transport via diffusion (extracellular to periplasm)
   Fe3+ [extracellular space] <-> Fe3+ [periplasm]
   Genes: WP_073106707.1 or WP_073109646.1

24. Formate transport via diffusion (extracellular to periplasm)
   Formate [extracellular space] <-> Formate [periplasm]
   Genes: WP_073106707.1 or WP_073109646.1

25. Glycero-3-phosphoethanolamine transport via diffusion (extracellular to periplasm)
   Sn-Glycero-3-phosphoethanolamine [extracellular space] <-> Sn-Glycero-3-phosphoethanolamine [periplasm]

26. Beta D-galactose transport via diffusion (extracellular to periplasm)
   Beta D-Galactose [extracellular space] <-> Beta D-Galactose [periplasm]

27. D-galactose transport via diffusion (extracellular to periplasm)
   D-Galactose [extracellular space] <-> D-Galactose [periplasm]

28. Glucose transport via diffusion (extracellular to periplasm)
   D-Glucose [extracellular space] <-> D-Glucose [periplasm]

29. D-glucuronat transport via diffusion (extracellular to periplasm)
   D-Glucuronate [extracellular space] <-> D-Glucuronate [periplasm]
   Genes: WP_073106707.1 or WP_073109646.1

30. L-glutamine transport via diffusion (extracellular to periplasm)
   L-Glutamine [extracellular space] <-> L-Glutamine [periplasm]

31. Glycerol transport via diffusion (extracellular to periplasm)
   Glycerol [extracellular space] <-> Glycerol [periplasm]
   Genes: WP_073106707.1 or WP_073109646.1

32. Guanosine transport via diffusion (extracellular to periplasm)
   Guanosine [extracellular space] <-> Guanosine [periplasm]

33. Glutathione transport via diffusion (extracellular to periplasm)
   Reduced glutathione [extracellular space] <-> Reduced glutathione [periplasm]

34. H2O transport via diffusion (extracellular to periplasm)
   H2O [extracellular space] <-> H2O [periplasm]
   Genes: WP_073106707.1 or WP_073107301.1 or WP_073109646.1 (can also be spontaneous)

35. H2s transport via diffusion (extracellular to periplasm)
   Hydrogen sulfide [extracellular space] <-> Hydrogen sulfide [periplasm]

36. Hydrogen transport via diffusion (extracellular to periplasm)
   H2 [extracellular space] <-> H2 [periplasm]
   Genes: WP_073106707.1 or WP_073109646.1

37. Proton transport via diffusion (extracellular to periplasm)
   H+ [extracellular space] <-> H+ [periplasm]
   Genes: WP_073106707.1 or WP_073109646.1

38. Hexanoate transport via diffusion (extracellular to periplasm)
   Hexanoate (n-C6:0) [extracellular space] <-> Hexanoate (n-C6:0) [periplasm]

39. Hypoxanthine transport via diffusion (extracellular to periplasm)
   Hypoxanthine [extracellular space] <-> Hypoxanthine [periplasm]
   Genes: WP_073106707.1 or WP_073109646.1

40. L-isoleucine transport via diffusion (extracellular to periplasm)
   L-Isoleucine [extracellular space] <-> L-Isoleucine [periplasm]
   Genes: WP_073106707.1 or WP_073109646.1

41. Potassium transport via diffusion (extracellular to periplasm)
   Potassium [extracellular space] <-> Potassium [periplasm]
   Genes: WP_073106707.1 or WP_073109646.1

42. Lactose transport via diffusion (extracellular to periplasm)
   Lactose [extracellular space] <-> Lactose [periplasm]

43. L-leucine transport via diffusion (extracellular to periplasm)
   L-Leucine [extracellular space] <-> L-Leucine [periplasm]
   Genes: WP_073106707.1 or WP_073109646.1

44. Methanol transport via diffusion (extracellular to periplasm)
   Methanol [extracellular space] <-> Methanol [periplasm]
   Genes: WP_073106707.1 or WP_073109646.1

45. Magnesium (Mg+2) transport via diffusion (extracellular to periplasm)
   Magnesium [extracellular space] <-> Magnesium [periplasm]
   Genes: WP_073106707.1 or WP_073109646.1

46. Manganese (Mn+2) transport via diffusion (extracellular to periplasm)
   Mn2+ [extracellular space] <-> Mn2+ [periplasm]
   Genes: WP_073106707.1 or WP_073109646.1

47. Sodium transport via diffusion (extracellular to periplasm)
   Sodium [extracellular space] <-> Sodium [periplasm]
   Genes: WP_073106707.1 or WP_073109646.1

48. Ammonia transport via diffusion (extracellular to periplasm)
   Ammonium [extracellular space] <-> Ammonium [periplasm]
   Genes: WP_073106707.1 or WP_073109646.1 (can also be spontaneous)

49. Nickel transport via diffusion (extracellular to periplasm)
   Nickel [extracellular space] <-> Nickel [periplasm]
   Genes: WP_073106707.1 or WP_073109646.1

50. Nitrite transport via diffusion (extracellular to periplasm)
   Nitrite [extracellular space] <-> Nitrite [periplasm]
   Genes: WP_073106707.1 or WP_073109646.1

51. Nitrate transport via diffusion (extracellular to periplasm)
   Nitrate [extracellular space] <-> Nitrate [periplasm]
   Genes: WP_073106707.1 or WP_073109646.1

52. Octanoate transport via diffusion (extracellular to periplasm)
   Octanoate (n-C8:0) [extracellular space] <-> Octanoate (n-C8:0) [periplasm]

53. Phosphate transport via diffusion (extracellular to periplasm)
   Phosphate [extracellular space] <-> Phosphate [periplasm]
   Genes: WP_073106707.1 or WP_073109646.1

54. Propionate transport via diffusion
   Propionate (n-C3:0) [extracellular space] <-> Propionate (n-C3:0) [periplasm]
   Genes: WP_073106707.1 or WP_073109646.1

55. Pyruvate transport via diffusion (extracellular to periplasm)
   Pyruvate [extracellular space] <-> Pyruvate [periplasm]
   Genes: WP_073106707.1 or WP_073109646.1

56. Raffinose transport transport via diffusion extracellular to periplasm
   Raffinose [extracellular space] <-> Raffinose [periplasm]
   Genes: WP_073105446.1

57. Sulfite transport via diffusion (extracellular to periplasm)
   Sulfite [extracellular space] <-> Sulfite [periplasm]
   Genes: WP_073106707.1 or WP_073109646.1

58. Sulfate transport via diffusion (extracellular to periplasm)
   Sulfate [extracellular space] <-> Sulfate [periplasm]
   Genes: WP_073106707.1 or WP_073109646.1

59. D Tagatose transport via diffusion extracellular to periplasm
   D-Tagatose [extracellular space] <-> D-Tagatose [periplasm]

60. D-tartrate transport via diffusion (extracellular to periplasm)
   D-tartrate [extracellular space] <-> D-tartrate [periplasm]

61. Taurine transport via diffusion (extracellular to periplasm)
   Taurine [extracellular space] <-> Taurine [periplasm]
   Genes: WP_073106707.1 or WP_073109646.1

62. Trehalose transport via diffusion (extracellular to periplasm)
   Trehalose [extracellular space] <-> Trehalose [periplasm]

63. Thiosulfate transport via diffusion (extracellular to periplasm)
   Thiosulfate [extracellular space] <-> Thiosulfate [periplasm]
   Genes: WP_073106707.1 or WP_073109646.1

64. L-valine transport via diffusion (extracellular to periplasm)
   L-Valine [extracellular space] <-> L-Valine [periplasm]
   Genes: WP_073106707.1 or WP_073109646.1

65. Zinc (Zn+2) transport via diffusion (extracellular to periplasm)
   Zinc [extracellular space] <-> Zinc [periplasm]
   Genes: WP_073106707.1 or WP_073109646.1